AMP biosynthesis via de novo pathway in Acidithiobacillus marinus

Class: Purine metabolism. Proteins placed by automatic annotation (unreviewed entries).

Sub-pathway: AMP from IMP
Step 1 of 2: adenylosuccinate synthase (EC 6.3.4.4). Genes: purA (B1757_11735, A0A2I1DJA7)
  IMP + L-aspartate + GTP = N(6)-(1,2-dicarboxyethyl)-AMP + GDP + phosphate + 2 H(+) [RHEA:15753]
Step 2 of 2: adenylosuccinate lyase (EC 4.3.2.2). Genes: B1757_09000 (A0A2I1DLF5)
  (2S)-2-[5-amino-1-(5-phospho-beta-D-ribosyl)imidazole-4-carboxamido]succinate = 5-amino-1-(5-phospho-beta-D-ribosyl)imidazole-4-carboxamide + fumarate [RHEA:23920]
  N(6)-(1,2-dicarboxyethyl)-AMP = fumarate + AMP [RHEA:16853]
